Organism: Lentilitoribacter Alg239-R112, genome GCF_900537175.1 (Alphaproteobacteria); 6 of 8 orthologous groups of one pathway present.

- CysN, Sulfate adenylyltransferase large subunit (COG2895; EC 2.7.7.4): G3W54_RS11930 (WP_162653252.1, 495 aa)
  sulfate + ATP + H(+) = adenosine 5'-phosphosulfate + diphosphate
- CysH, Phosphoadenylyl sulfate (PAPS) reductase (COG0175; EC 1.8.4.8): G3W54_RS03040 (WP_162651668.1, 184 aa), G3W54_RS11920 (WP_162653250.1, 234 aa), G3W54_RS11925 (WP_162653251.1, 305 aa)
  [thioredoxin]-disulfide + sulfite + adenosine 3',5'-bisphosphate + 2 H(+) = [thioredoxin]-dithiol + 3'-phosphoadenylyl sulfate
- CysJ, Sulfite reductase alpha subunit (flavoprotein) (COG0369; EC 1.8.1.2): G3W54_RS04255 (WP_162651886.1, 732 aa)
  hydrogen sulfide + 3 NADP(+) + 3 H2O = sulfite + 3 NADPH + 4 H(+)
- CysI, Sulfite reductase beta subunit (hemoprotein) (COG0155; EC 1.8.1.2): G3W54_RS14030 (WP_162653903.1, 555 aa)
  hydrogen sulfide + 3 NADP(+) + 3 H2O = sulfite + 3 NADPH + 4 H(+)
- CysE, Serine acetyltransferase (COG1045; EC 2.3.1.30): G3W54_RS13550 (WP_162653762.1, 285 aa)
  L-serine + acetyl-CoA = O-acetyl-L-serine + CoA
- CysK, Cysteine synthase (COG0031; EC 2.5.1.47): G3W54_RS06940 (WP_162652360.1, 346 aa)
  O-acetyl-L-serine + hydrogen sulfide = L-cysteine + acetate
Not found in this genome: MET3 (COG2046), CysC (COG0529)

Pathway or system: Cysteine biosynthesis.
